Organism: Mollisia scopiformis. Proteins placed by automatic annotation (unreviewed entries).

Sub-pathway: L-valine from pyruvate
Step 1 of 4: acetolactate synthase (EC 2.2.1.6). Genes: LY89DRAFT_691588 (A0A132B566), LY89DRAFT_762187 (A0A194XPV8)
  2 pyruvate + H(+) = (2S)-2-acetolactate + CO2 [RHEA:25249]
Step 2 of 4: ketol-acid reductoisomerase (NADP(+)) (EC 1.1.1.86); ketol-acid reductoisomerase [NAD(P)(+)] (EC 1.1.1.383). Genes: LY89DRAFT_673741 (A0A194WVE5)
  (2R)-2,3-dihydroxy-3-methylbutanoate + NADP(+) = (2S)-2-acetolactate + NADPH + H(+) [RHEA:22068]
  (2R,3R)-2,3-dihydroxy-3-methylpentanoate + NADP(+) = (S)-2-ethyl-2-hydroxy-3-oxobutanoate + NADPH + H(+) [RHEA:13493]
Step 3 of 4: dihydroxy-acid dehydratase (EC 4.2.1.9). Genes: LY89DRAFT_683213 (A0A194XGL1), LY89DRAFT_391300 (A0A194XPM3)
  (2R)-2,3-dihydroxy-3-methylbutanoate = 3-methyl-2-oxobutanoate + H2O [RHEA:24809]
  (2R,3R)-2,3-dihydroxy-3-methylpentanoate = (S)-3-methyl-2-oxopentanoate + H2O [RHEA:27694]

Not placed at a step:
Other members. Genes: LY89DRAFT_653813 (A0A194WVW4)

Pathway: L-valine biosynthesis (amino-acid biosynthesis) in Mollisia scopiformis.
